Pathway: Glyoxylate and dicarboxylate metabolism - Mesoplasma florum W37
KEGG pathway mfw00630
Organism: Mesoplasma florum W37 (Prokaryotes > Bacteria > Mycoplasmatota > Mesoplasma)
The steps and any description are KEGG's general ones. This genome's genes are matched to them by orthology.
Class: Metabolism > Carbohydrate metabolism

Reactions
Glycine => L-Serine. 5,10-Methylenetetrahydrofolate + Glycine + H2O <=> Tetrahydrofolate + L-Serine (R00945, EC 2.1.2.1). Catalysed by glycine hydroxymethyltransferase: mflW37_1130.
Glycine => Ammonia. Glycine + Tetrahydrofolate + NAD+ <=> 5,10-Methylenetetrahydrofolate + Ammonia + CO2 + NADH + H+ (R01221, EC 1.4.1.27). Catalysed by dihydrolipoyl dehydrogenase: mflW37_0450.
